Fatty acid beta-oxidation in Candidatus Methylomirabilis lanthanidiphila

Class: Lipid metabolism. Proteins placed by automatic annotation (unreviewed entries).

Member: 3-hydroxyacyl-CoA dehydrogenase (EC 1.1.1.35). Genes: MELA_01416 (A0A564ZI74)
  a (3S)-3-hydroxyacyl-CoA + NAD(+) = a 3-oxoacyl-CoA + NADH + H(+) [RHEA:22432]
